Formaldehyde degradation in Stieleria neptunia

Class: One-carbon metabolism. Proteins placed by automatic annotation (unreviewed entries).

Sub-pathway: formate from formaldehyde (H(4)MPT route)
Step 3 of 5: methenyltetrahydromethanopterin cyclohydrolase (EC 3.5.4.27). Genes: mch (Enr13x_45510, A0A518HV57)
  5,10-methenyl-5,6,7,8-tetrahydromethanopterin + H2O = N(5)-formyl-5,6,7,8-tetrahydromethanopterin + H(+) [RHEA:19053]
Step 4 of 5: formylmethanofuran--tetrahydromethanopterin N-formyltransferase (EC 2.3.1.101). Genes: fhcD (Enr13x_27230, A0A518HPV5)
  N-formylmethanofuran + 5,6,7,8-tetrahydromethanopterin + H(+) = N(5)-formyl-5,6,7,8-tetrahydromethanopterin + methanofuran [RHEA:18061]
